A KEGG organism pathway
Organism: Falsihalocynthiibacter arcticus (Prokaryotes > Bacteria > Alphaproteobacteria > Falsihalocynthiibacter)
Genes are placed on KEGG's reference pathway by orthology. The organism may not use every step.
Only part of this genome's gene assignments is listed here.

[Reactions]
  dTDP-4-oxo-6-deoxy-D-glucose <=> dTDP-4-dehydro-beta-L-rhamnose (R06514, EC 5.1.3.13). Catalysed by dTDP-4-dehydrorhamnose 3,5-epimerase: RC74_15490.
  D-Glucose => D-Glucose 6-phosphate. ATP + D-Glucose <=> ADP + D-Glucose 6-phosphate (R00299, EC 2.7.1.2). Catalysed by glucokinase: RC74_18200.

The pathway described above: Streptomycin biosynthesis - Falsihalocynthiibacter arcticus
KEGG pathway hat00521
Class: Metabolism > Biosynthesis of other secondary metabolites

[Modules complete in this genome]
  dTDP-L-Rha biosynthesis, Glc-1P => dTDP-L-Rha (M00793)
